# Histidine metabolism - Planococcus shenhongbingii
KEGG pathway pshe00340
Organism: Planococcus shenhongbingii (Prokaryotes > Bacteria > Bacilli > Planococcus)
Derived from the reference map by orthology, which does not show that the pathway is active here.
Only part of this genome's gene assignments is listed here.
Class: Metabolism > Amino acid metabolism

Histidine biosynthesis, PRPP => histidine (module M00026, complete in this genome):
1) 5-Phospho-alpha-D-ribose 1-diphosphate <=> 1-(5-Phospho-D-ribosyl)-ATP. 1-(5-Phospho-D-ribosyl)-ATP + Diphosphate <=> ATP + 5-Phospho-alpha-D-ribose 1-diphosphate (R01071, EC 2.4.2.17). Catalysed by ATP phosphoribosyltransferase: hisG (QWY16_06030); ATP phosphoribosyltransferase regulatory subunit: QWY16_06025.
2) 1-(5-Phospho-D-ribosyl)-ATP => Phosphoribosyl-AMP. 1-(5-Phospho-D-ribosyl)-ATP + H2O <=> Phosphoribosyl-AMP + Diphosphate (R04035, EC 3.6.1.31). Catalysed by phosphoribosyl-AMP cyclohydrolase / phosphoribosyl-ATP pyrophosphohydrolase: hisIE (QWY16_06060).
3) Phosphoribosyl-AMP => 5-(5-Phospho-D-ribosylaminoformimino)-1-(5-phosphoribosyl)-imidazole-4-carboxamide. Phosphoribosyl-AMP + H2O <=> 5-(5-Phospho-D-ribosylaminoformimino)-1-(5-phosphoribosyl)-imidazole-4-carboxamide (R04037, EC 3.5.4.19). Catalysed by phosphoribosyl-AMP cyclohydrolase / phosphoribosyl-ATP pyrophosphohydrolase: hisIE.
4) 5-(5-Phospho-D-ribosylaminoformimino)-1-(5-phosphoribosyl)-imidazole-4-carboxamide <=> N-(5'-Phospho-D-1'-ribulosylformimino)-5-amino-1-(5''-phospho-D-ribosyl)-4-imidazolecarboxamide (R04640, EC 5.3.1.16). Catalysed by phosphoribosylformimino-5-aminoimidazole carboxamide ribotide isomerase: hisA (QWY16_06050).
5) N-(5'-Phospho-D-1'-ribulosylformimino)-5-amino-1-(5''-phospho-D-ribosyl)-4-imidazolecarboxamide => D-erythro-1-(Imidazol-4-yl)glycerol 3-phosphate. N-(5'-Phospho-D-1'-ribulosylformimino)-5-amino-1-(5''-phospho-D-ribosyl)-4-imidazolecarboxamide + L-Glutamine <=> D-erythro-1-(Imidazol-4-yl)glycerol 3-phosphate + 1-(5'-Phosphoribosyl)-5-amino-4-imidazolecarboxamide + L-Glutamate (R04558, EC 4.3.2.10). Catalysed by imidazole glycerol-phosphate synthase subunit HisF: hisF (QWY16_06055); imidazole glycerol-phosphate synthase subunit HisH: hisH (QWY16_06045).
6) D-erythro-1-(Imidazol-4-yl)glycerol 3-phosphate => 3-(Imidazol-4-yl)-2-oxopropyl phosphate. D-erythro-1-(Imidazol-4-yl)glycerol 3-phosphate <=> 3-(Imidazol-4-yl)-2-oxopropyl phosphate + H2O (R03457, EC 4.2.1.19). Catalysed by imidazoleglycerol-phosphate dehydratase: hisB (QWY16_06040).
7) 3-(Imidazol-4-yl)-2-oxopropyl phosphate <=> L-Histidinol phosphate. L-Histidinol phosphate + 2-Oxoglutarate <=> 3-(Imidazol-4-yl)-2-oxopropyl phosphate + L-Glutamate (R03243, EC 2.6.1.9). Catalysed by histidinol-phosphate aminotransferase: hisC (QWY16_01315).
8) L-Histidinol phosphate => L-Histidinol. L-Histidinol phosphate + H2O <=> L-Histidinol + Orthophosphate (R03013, EC 3.1.3.15). Catalysed by histidinol-phosphatase (PHP family): QWY16_04105, hisJ (QWY16_07005).
9) L-Histidinol => L-Histidinal. L-Histidinol + NAD+ <=> L-Histidinal + NADH + H+ (R03012, EC 1.1.1.23). Catalysed by histidinol dehydrogenase: hisD (QWY16_06035).
10) L-Histidinal => L-Histidine. L-Histidinal + H2O + NAD+ <=> L-Histidine + NADH + H+ (R01163, EC 1.1.1.23). Catalysed by histidinol dehydrogenase: hisD.

Further reactions:
  N-Formimino-L-glutamate => L-Glutamate. N-Formimino-L-glutamate + H2O <=> L-Glutamate + Formamide (R02285, EC 3.5.3.8). Catalysed by formiminoglutamase: hutG (QWY16_03490).
  Imidazole-4-acetaldehyde => Imidazole-4-acetate. Imidazole-4-acetaldehyde + NAD+ + H2O <=> Imidazole-4-acetate + NADH + H+ (R04065, EC 1.2.1.3). Catalysed by aldehyde dehydrogenase (NAD+): QWY16_13645.

Modules complete in this genome:
  Histidine biosynthesis, PRPP => histidine (M00026)
